Organism: Dioscorea dumetorum
Source: MapMan bin assignment (PLAZA 5.0)

Ribose isomerase (6):
DDU613G0036, DDU066G0022, DDU693G0191, DDU281G0021, DDU512G0381, DDU358G0032

3-epimerase (1):
DDU739G0253

Transketolase (3):
DDU637G0057, DDU002G0635, DDU819G0016

Transaldolase (2):
DDU606G0035, DDU607G0005

MapMan bin: Carbohydrate metabolism > oxidative pentose phosphate pathway > non-oxidative phase
Identifier: 3.9.2
Parent bin: Carbohydrate metabolism > oxidative pentose phosphate pathway
Child terms with annotated genes: Carbohydrate metabolism > oxidative pentose phosphate pathway > non-oxidative phase > ribose 5-phosphate isomerase (6); Carbohydrate metabolism > oxidative pentose phosphate pathway > non-oxidative phase > ribulose-phosphate 3-epimerase (1); Carbohydrate metabolism > oxidative pentose phosphate pathway > non-oxidative phase > transketolase (3); Carbohydrate metabolism > oxidative pentose phosphate pathway > non-oxidative phase > transaldolase (2)
